# Protein modification > glycosylation > N-linked glycosylation > dolichol-phosphate biosynthesis > polyprenol reductase (PPRD)

Organism: Zoysia japonica ssp. nagirizaki
Source: MapMan bin assignment (PLAZA 5.0)

Genes assigned to this bin (1):
- Zjn_sc00023.1.g00840.1.cf.mkhc

Identifier: 18.1.1.1.1
Parent bin: Protein modification > glycosylation > N-linked glycosylation > dolichol-phosphate biosynthesis
